Organism: Salvia bowleyana
Source: MapMan bin assignment (PLAZA 5.0)

Genes assigned to this bin (1):
- SalBow3G4611

MapMan bin: Vesicle trafficking > post-Golgi trafficking > vesicle tethering > RAB5-RAB7-dependent pathway > MON1-CCZ1 RAB7 nucleotide exchange factor complex > component MON1/SAND
Identifier: 22.3.4.5.5.1
Parent bin: Vesicle trafficking > post-Golgi trafficking > vesicle tethering > RAB5-RAB7-dependent pathway > MON1-CCZ1 RAB7 nucleotide exchange factor complex
